Fatty Acid Metabolism in Francisella halioticida DSM 23729
Subsystem of EMBL GEMs Francisella halioticida DSM 23729, a genome-scale metabolic model of Francisella halioticida DSM 23729. It holds 7 reactions and 1 gene.
The model file names no subsystems; reactions are grouped by the subsystem or pathway that their identifiers have in BiGG, VMH, KEGG or MetaCyc, so a group may be only a fragment of its pathway.

reaction | equation | compartment | EC | gene rule | PMID
DESAT16: Palmitoyl CoA desaturase  n C160CoA   n C161CoA | H+ + NADPH + O2 + Palmitoyl-CoA (n-C16:0CoA) → 2 H2O + Hexadecenoyl-CoA (n-C16:1CoA) + NADP+ | cytosol | 1.14.19.1 | WP_088771778.1 | -
DESAT18: Stearoyl CoA desaturase  n C180CoA   n C181CoA | H+ + NADPH + O2 + Stearoyl-CoA (n-C18:0CoA) → 2 H2O + NADP+ + Octadecenoyl-CoA (n-C18:1CoA) | cytosol | 1.14.19.1 | WP_088771778.1 | -
FAO10 | ATP + 9 CoA + 7 FAD + 8 H2O + 8 NAD+ + Octadecenoate (n-C18:1) → 9 Acetyl-CoA + AMP + 7 FADH2 + 8 H+ + 8 NADH + Diphosphate | cytosol | - | - | -
FAS161: Fatty acid synthase  n C161 | 4 H+ + Malonyl-CoA + 3 NADPH + O2 + Tetradecanoate (n-C14:0) → CO2 + CoA + 3 H2O + Hexadecenoate (n-C16:1) + 3 NADP+ | cytosol | - | - | -
PLIPA1E160 | H2O + Phosphatidylethanolamine (dihexadecanoyl, n-C16:0) → 2-Acyl-sn-glycero-3-phosphoethanolamine (n-C16:0) + H+ + Hexadecanoate (n-C16:0) | cytosol | 3.1.1.32 | - | -
PLIPA1E180 | H2O + Phosphatidylethanolamine (dioctadecanoyl, n-C18:0) → 2-Acyl-sn-glycero-3-phosphoethanolamine (n-C18:0) + H+ + Octadecanoate (n-C18:0) | cytosol | 3.1.1.32 | - | -
FAO3: Fatty acid oxidation (octadecanoate) | ATP + 9 CoA + 8 FAD + 8 H2O + 8 NAD+ + Octadecanoate (n-C18:0) → 9 Acetyl-CoA + AMP + 8 FADH2 + 8 H+ + 8 NADH + Diphosphate | cytosol | - | - | -